Thiamine metabolism - Enterobacter lignolyticus SCF1
KEGG pathway esc00730
Organism: Enterobacter lignolyticus SCF1 (Prokaryotes > Bacteria > Enterobacteria > Pluralibacter)
Genes are placed on KEGG's reference pathway by orthology. The organism may not use every step.
Class: Metabolism > Metabolism of cofactors and vitamins

Thiamine biosynthesis, prokaryotes, AIR (+ DXP/tyrosine) => TMP/TPP (module M00127, complete in this genome)
1) Sulfur-carrier protein => Adenylyl-[sulfur-carrier protein]. Sulfur-carrier protein + ATP <=> Adenylyl-[sulfur-carrier protein] + Diphosphate (R07459, EC 2.7.7.73). Catalysed by sulfur carrier protein ThiS adenylyltransferase: Entcl_4167.
2) Adenylyl-[sulfur-carrier protein] => Thiocarboxy-[sulfur-carrier protein]. [Enzyme]-S-sulfanylcysteine + Adenylyl-[sulfur-carrier protein] + Reduced acceptor <=> AMP + Thiocarboxy-[sulfur-carrier protein] + [Enzyme]-cysteine + Acceptor (R07461, EC 2.8.1.4). Catalysed by tRNA uracil 4-sulfurtransferase: Entcl_3390.
3) New starting compound: L-Tyrosine => Iminoglycine. L-Tyrosine + S-Adenosyl-L-methionine + Reduced acceptor <=> Iminoglycine + 4-Cresol + 5'-Deoxyadenosine + L-Methionine + Acceptor (R10246, EC 4.1.99.19). Catalysed by 2-iminoacetate synthase: Entcl_4170.
4) 1-Deoxy-D-xylulose 5-phosphate + Iminoglycine + Thiocarboxy-[sulfur-carrier protein] => 2-[(2R,5Z)-2-Carboxy-4-methylthiazol-5(2H)-ylidene]ethyl phosphate. 1-Deoxy-D-xylulose 5-phosphate + Iminoglycine + Thiocarboxy-[sulfur-carrier protein] <=> 2-[(2R,5Z)-2-Carboxy-4-methylthiazol-5(2H)-ylidene]ethyl phosphate + Sulfur-carrier protein + 2 H2O (R10247, EC 2.8.1.10). Catalysed by thiazole synthase: Entcl_4169.
5) 2-[(2R,5Z)-2-Carboxy-4-methylthiazol-5(2H)-ylidene]ethyl phosphate => 2-(2-Carboxy-4-methylthiazol-5-yl)ethyl phosphate. Reaction R09977. No gene is listed for this step.
6) New starting compound: Aminoimidazole ribotide => 4-Amino-2-methyl-5-(phosphooxymethyl)pyrimidine. Aminoimidazole ribotide + S-Adenosyl-L-methionine <=> 4-Amino-2-methyl-5-(phosphooxymethyl)pyrimidine + 5'-Deoxyadenosine + L-Methionine + Formate + CO (R03472, EC 4.1.99.17). Catalysed by phosphomethylpyrimidine synthase: Entcl_4165.
7) 4-Amino-2-methyl-5-(phosphooxymethyl)pyrimidine => 4-Amino-5-hydroxymethyl-2-methylpyrimidine diphosphate. ATP + 4-Amino-2-methyl-5-(phosphooxymethyl)pyrimidine <=> ADP + 4-Amino-5-hydroxymethyl-2-methylpyrimidine diphosphate (R04509, EC 2.7.4.7). Catalysed by hydroxymethylpyrimidine/phosphomethylpyrimidine kinase: Entcl_1596.
8) 4-Amino-5-hydroxymethyl-2-methylpyrimidine diphosphate + 2-(2-Carboxy-4-methylthiazol-5-yl)ethyl phosphate => Thiamin monophosphate. 4-Amino-5-hydroxymethyl-2-methylpyrimidine diphosphate + 2-(2-Carboxy-4-methylthiazol-5-yl)ethyl phosphate <=> Thiamin monophosphate + Diphosphate + CO2 (R10712, EC 2.5.1.3). Catalysed by thiamine-phosphate pyrophosphorylase: Entcl_4166.
9) Thiamin monophosphate => Thiamin diphosphate. ATP + Thiamin monophosphate <=> ADP + Thiamin diphosphate (R00617, EC 2.7.4.16). Catalysed by thiamine-monophosphate kinase: Entcl_3395.

Thiamine salvage pathway, HMP/HET => TMP (module M00899, complete in this genome)
1) 5-(2-Hydroxyethyl)-4-methylthiazole => 4-Methyl-5-(2-phosphooxyethyl)thiazole. ATP + 5-(2-Hydroxyethyl)-4-methylthiazole <=> ADP + 4-Methyl-5-(2-phosphooxyethyl)thiazole (R04448, EC 2.7.1.50). Catalysed by hydroxyethylthiazole kinase: Entcl_1595.
2) New starting compound: 4-Amino-5-hydroxymethyl-2-methylpyrimidine => 4-Amino-2-methyl-5-(phosphooxymethyl)pyrimidine. ATP + 4-Amino-5-hydroxymethyl-2-methylpyrimidine <=> ADP + 4-Amino-2-methyl-5-(phosphooxymethyl)pyrimidine (R03471, EC 2.7.1.49). Catalysed by hydroxymethylpyrimidine/phosphomethylpyrimidine kinase: Entcl_1596.
3) 4-Amino-2-methyl-5-(phosphooxymethyl)pyrimidine => 4-Amino-5-hydroxymethyl-2-methylpyrimidine diphosphate. Reaction R04509 (Entcl_1596), as in step 7 of module M00127.
4) 4-Amino-5-hydroxymethyl-2-methylpyrimidine diphosphate + 4-Methyl-5-(2-phosphooxyethyl)thiazole => Thiamin monophosphate. 4-Amino-5-hydroxymethyl-2-methylpyrimidine diphosphate + 4-Methyl-5-(2-phosphooxyethyl)thiazole <=> Diphosphate + Thiamin monophosphate (R03223, EC 2.5.1.3). Catalysed by thiamine-phosphate pyrophosphorylase: Entcl_4166.

Further reactions
Thiamin monophosphate => Thiamine. Thiamin monophosphate + H2O <=> Thiamine + Orthophosphate (R02135, EC 3.1.3.100). Catalysed by ribosome biogenesis GTPase / thiamine phosphate phosphatase: Entcl_3994.
Thiamin diphosphate => Thiamin monophosphate. Thiamin diphosphate + H2O <=> Thiamin monophosphate + Orthophosphate (R00615, EC 3.6.1.-). Catalysed by ribosome biogenesis GTPase / thiamine phosphate phosphatase: Entcl_3994.
Thiamin diphosphate => Thiamin triphosphate. Thiamin diphosphate + ADP <=> Thiamin triphosphate + AMP (R11319, EC 2.7.4.3). Catalysed by adenylate kinase: Entcl_3316.
Thiamine => Thiamin monophosphate. ATP + Thiamine <=> ADP + Thiamin monophosphate (R02134, EC 2.7.1.89). Catalysed by thiamine kinase: Entcl_2688.
D-Glyceraldehyde 3-phosphate + Pyruvate => 1-Deoxy-D-xylulose 5-phosphate. Pyruvate + D-Glyceraldehyde 3-phosphate <=> 1-Deoxy-D-xylulose 5-phosphate + CO2 (R05636, EC 2.2.1.7). Catalysed by 1-deoxy-D-xylulose-5-phosphate synthase: Entcl_3393.
[Enzyme]-cysteine + L-Cysteine => [Enzyme]-S-sulfanylcysteine. [Enzyme]-cysteine + L-Cysteine <=> [Enzyme]-S-sulfanylcysteine + L-Alanine (R07460, EC 2.8.1.7). Catalysed by cysteine desulfurase: Entcl_1219.

Compounds on the reference map, across all species
NAD+; Pyridoxal phosphate; Pyruvate; Glycine; Thiamin diphosphate; L-Tyrosine; L-Cysteine; D-Glyceraldehyde 3-phosphate; Thiamine; Thiamin monophosphate; 4-Amino-5-hydroxymethyl-2-methylpyrimidine; Thiamine acetic acid; Thiamin triphosphate; Aminoimidazole ribotide; 5-(2-Hydroxyethyl)-4-methylthiazole; 4-Methyl-5-(2-phosphooxyethyl)thiazole; 4-Amino-2-methyl-5-(phosphooxymethyl)pyrimidine; 4-Amino-5-hydroxymethyl-2-methylpyrimidine diphosphate; Thiamine aldehyde; 1-Deoxy-D-xylulose 5-phosphate; Iminoglycine; Sulfur-carrier protein; [Enzyme]-cysteine; [Enzyme]-S-sulfanylcysteine; Adenylyl-[sulfur-carrier protein]; Thiocarboxy-[sulfur-carrier protein]; N-Formyl-4-amino-5-aminomethyl-2-methylpyrimidine; 2-[(2R,5Z)-2-Carboxy-4-methylthiazol-5(2H)-ylidene]ethyl phosphate; 2-(2-Carboxy-4-methylthiazol-5-yl)ethyl phosphate; 4-Amino-5-aminomethyl-2-methylpyrimidine; ADP-5-ethyl-4-methylthiazole-2-carboxylate

Modules complete in this genome
Thiamine biosynthesis, prokaryotes, AIR (+ DXP/tyrosine) => TMP/TPP (M00127)
Thiamine salvage pathway, HMP/HET => TMP (M00899)

Related pathways
Glycolysis / Gluconeogenesis; Purine metabolism; Glycine, serine and threonine metabolism; Cysteine and methionine metabolism; Phenylalanine, tyrosine and tryptophan biosynthesis; Vitamin B6 metabolism
